# Sesquiterpenoid and triterpenoid biosynthesis - Lysinibacillus varians
KEGG pathway lgy00909
Organism: Lysinibacillus varians (Prokaryotes > Bacteria > Bacilli > Lysinibacillus)
The steps and any description are KEGG's general ones. This genome's genes are matched to them by orthology.
Class: Metabolism > Metabolism of terpenoids and polyketides

Sesquiterpenoids (C15 terpenoids) are a group of terpenoids consisting of three isoprene units. They are derive from farnesyl diphosphate (FPP) and can be cyclized to produce various skeletal structures. Sesquiterpenoid biosynthesis begins with the loss of diphosphate from FPP under the action of sesquiterpene synthesis enzymes, generating an allylic cation that is highly susceptible to intramolecular attacks. Cyclization of the farnesyl cation may take place onto either of the remaining double bonds with the result that 6-, 10-, or 11-membered rings may be formed. Many sesquiterpenoids have been isolated from plants, fungi, marine organisms, and Streptomyces species. This map shows a few examples of acyclic and cyclic sesquiterpenoids.

## Reactions
- trans,trans-Farnesyl diphosphate => Presqualene diphosphate. 2 trans,trans-Farnesyl diphosphate <=> Diphosphate + Presqualene diphosphate (R00702, EC 2.5.1.21). Catalysed by farnesyl-diphosphate farnesyltransferase: T479_08465.
- Presqualene diphosphate => Squalene. Presqualene diphosphate + NADPH + H+ <=> Diphosphate + Squalene + NADP+ (R02872, EC 2.5.1.21). Catalysed by farnesyl-diphosphate farnesyltransferase: T479_08465.
